Organism: Aliigemmobacter aestuarii. Proteins placed by automatic annotation (unreviewed entries).

Member: L-rhamnose mutarotase (EC 5.1.3.32). Genes: rhaM (E7811_14770, A0A4S3MMF6)
  alpha-L-rhamnose = beta-L-rhamnose [RHEA:25584]

Pathway: L-rhamnose metabolism (carbohydrate metabolism) in Aliigemmobacter aestuarii.
